L-tryptophan biosynthesis in Paenibacillus pectinilyticus

Class: Amino-acid biosynthesis. Proteins placed by automatic annotation (unreviewed entries).

Sub-pathway: L-tryptophan from chorismate
Step 1 of 5: anthranilate synthase (EC 4.1.3.27). Genes: trpE (A8709_33210, A0A1C0ZX58)
  chorismate + L-glutamine = anthranilate + pyruvate + L-glutamate + H(+) [RHEA:21732]
Step 2 of 5: anthranilate phosphoribosyltransferase (EC 2.4.2.18). Genes: trpD (A8709_33215, A0A1C0ZXJ2)
  N-(5-phospho-beta-D-ribosyl)anthranilate + diphosphate = 5-phospho-alpha-D-ribose 1-diphosphate + anthranilate [RHEA:11768]
Step 3 of 5: phosphoribosylanthranilate isomerase (EC 5.3.1.24). Genes: trpF (A8709_33225, A0A1C0ZX33)
  N-(5-phospho-beta-D-ribosyl)anthranilate = 1-(2-carboxyphenylamino)-1-deoxy-D-ribulose 5-phosphate [RHEA:21540]
Step 4 of 5: indole-3-glycerol-phosphate synthase (EC 4.1.1.48). Genes: trpC (A8709_33220, A0A1C0ZX31)
  1-(2-carboxyphenylamino)-1-deoxy-D-ribulose 5-phosphate + H(+) = (1S,2R)-1-C-(indol-3-yl)glycerol 3-phosphate + CO2 + H2O [RHEA:23476]
Step 5 of 5: tryptophan synthase (EC 4.2.1.20). Genes: trpB (A8709_33230, A0A1C0ZX28), trpA (A8709_33235, A0A1C0ZX34), trpB (A8709_17045, A0A1C1A222)
  (1S,2R)-1-C-(indol-3-yl)glycerol 3-phosphate + L-serine = D-glyceraldehyde 3-phosphate + L-tryptophan + H2O [RHEA:10532]
